A KEGG organism pathway
Organism: Maribacter litopenaei (Prokaryotes > Bacteria > Bacteroidota > Maribacter)
The steps and any description are KEGG's general ones. This genome's genes are matched to them by orthology.
Only part of this genome's gene assignments is listed here.

[Reaction sequence 1]
1. 3-Methyl-2-oxobutanoic acid + Acetyl-CoA => alpha-Isopropylmalate. alpha-Isopropylmalate + CoA <=> Acetyl-CoA + 3-Methyl-2-oxobutanoic acid + H2O (R01213, EC 2.3.3.13). Catalysed by 2-isopropylmalate synthase: NYZ99_09590.
2. alpha-Isopropylmalate <=> (2R,3S)-3-Isopropylmalate. alpha-Isopropylmalate <=> 2-Isopropylmaleate + H2O (R03968, EC 4.2.1.33). Catalysed by 3-isopropylmalate/(R)-2-methylmalate dehydratase small subunit: leuD (NYZ99_08165). Then: (2R,3S)-3-Isopropylmalate <=> 2-Isopropylmaleate + H2O (R04001, EC 4.2.1.33). Catalysed by 3-isopropylmalate/(R)-2-methylmalate dehydratase small subunit: leuD.
3. (2R,3S)-3-Isopropylmalate => 4-Methyl-2-oxopentanoate. (2R,3S)-3-Isopropylmalate + NAD+ <=> (2S)-2-Isopropyl-3-oxosuccinate + NADH + H+ (R04426, EC 1.1.1.85). Catalysed by 3-isopropylmalate dehydrogenase: leuB (NYZ99_09585). Then: 4-Methyl-2-oxopentanoate + CO2 <=> (2S)-2-Isopropyl-3-oxosuccinate (R01652). Non-enzymatic.

[Further reactions]
  Pyruvate => (S)-2-Acetolactate. (S)-2-Acetolactate + CO2 <=> 2 Pyruvate (R00226, EC 2.2.1.6). Catalysed by acetolactate synthase I/II/III large subunit: ilvB (NYZ99_08110).
  (S)-2-Acetolactate <=> 3-Hydroxy-3-methyl-2-oxobutanoic acid (R05071, EC 1.1.1.86). Catalysed by ketol-acid reductoisomerase: ilvC (NYZ99_08125).
  3-Hydroxy-3-methyl-2-oxobutanoic acid <=> (R)-2,3-Dihydroxy-3-methylbutanoate. (R)-2,3-Dihydroxy-3-methylbutanoate + NADP+ <=> 3-Hydroxy-3-methyl-2-oxobutanoic acid + NADPH + H+ (R04440, EC 1.1.1.86). Catalysed by ketol-acid reductoisomerase: ilvC.
  2-Oxobutanoate => (S)-2-Aceto-2-hydroxybutanoate. Pyruvate + 2-Oxobutanoate <=> (S)-2-Aceto-2-hydroxybutanoate + CO2 (R08648, EC 2.2.1.6). Catalysed by acetolactate synthase I/II/III large subunit: ilvB.
  (S)-2-Aceto-2-hydroxybutanoate <=> (R)-3-Hydroxy-3-methyl-2-oxopentanoate (R05069, EC 1.1.1.86). Catalysed by ketol-acid reductoisomerase: ilvC.
  (R)-3-Hydroxy-3-methyl-2-oxopentanoate <=> (R)-2,3-Dihydroxy-3-methylpentanoate. (R)-2,3-Dihydroxy-3-methylpentanoate + NADP+ <=> (R)-3-Hydroxy-3-methyl-2-oxopentanoate + NADPH + H+ (R05068, EC 1.1.1.86). Catalysed by ketol-acid reductoisomerase: ilvC.
  L-Threonine => 2-Oxobutanoate. L-Threonine <=> 2-Oxobutanoate + Ammonia (R00996, EC 4.3.1.19). Catalysed by threonine dehydratase: ilvA (NYZ99_08130).
  (R)-2-Methylmalate => 2-Methylmaleate. (R)-2-Methylmalate <=> 2-Methylmaleate + H2O (R03896, EC 4.2.1.35). Catalysed by 3-isopropylmalate/(R)-2-methylmalate dehydratase small subunit: leuD.
  2-Methylmaleate => D-erythro-3-Methylmalate. 2-Methylmaleate + H2O <=> D-erythro-3-Methylmalate (R03898, EC 4.2.1.35). Catalysed by 3-isopropylmalate/(R)-2-methylmalate dehydratase small subunit: leuD.
  D-erythro-3-Methylmalate => 2-Oxobutanoate. 2-Oxobutanoate + CO2 + NADH + H+ <=> D-erythro-3-Methylmalate + NAD+ (R00994, EC 1.1.1.85). Catalysed by 3-isopropylmalate dehydrogenase: leuB.

The pathway described above: Valine, leucine and isoleucine biosynthesis - Maribacter litopenaei
KEGG pathway mlio00290
Class: Metabolism > Amino acid metabolism
